AMP biosynthesis via salvage pathway in Clostridium cylindrosporum DSM 605

Class: Purine metabolism. Proteins placed by automatic annotation (unreviewed entries).

Sub-pathway: AMP from ADP
Step 1 of 1: adenylate kinase (EC 2.7.4.3). Genes: adk (CLCY_1c04530, A0A0J8DA80)
  AMP + ATP = 2 ADP [RHEA:12973]

Sub-pathway: AMP from adenine
Step 1 of 1: adenine phosphoribosyltransferase (EC 2.4.2.7). Genes: apt (CLCY_2c00320, A0A0J8D5Y7)
  AMP + diphosphate = 5-phospho-alpha-D-ribose 1-diphosphate + adenine [RHEA:16609]
